Nucleotide excision repair - Cyphomyrmex costatus
KEGG pathway ccoa03420
Organism: Cyphomyrmex costatus (Eukaryotes > Animals > Insects > Hymenoptera)
Projected from a reference pathway through KEGG orthologs, so not all of it need apply to this organism.
Only part of this genome's gene assignments is listed here.
Class: Genetic Information Processing > Replication and repair

Genes
- Cdk7 (108782151): cyclin-dependent kinase 7 [K02202; EC 2.7.11.22, 2.7.11.23]
- DNApol-epsilon255 (108777792): DNA polymerase epsilon subunit 1 [K02324; EC 2.7.7.7]
- DNApol-epsilon58 (108775477): DNA polymerase epsilon subunit 2 [K02325; EC 2.7.7.7]
- Chrac-14 (108782976): DNA polymerase epsilon subunit 3 [K02326; EC 2.7.7.7]
- PolD1 (108776394): DNA polymerase delta subunit 1 [K02327; EC 2.7.7.7]
- RpII215 (108775253): DNA-directed RNA polymerase II subunit RPB1 [K03006; EC 2.7.7.6]
- Rpb10 (108778049): DNA-directed RNA polymerases I, II, and III subunit RPABC5 [K03007]
- Rpb11 (108781528): DNA-directed RNA polymerase II subunit RPB11 [K03008]
- Rpb12 (108772785): DNA-directed RNA polymerases I, II, and III subunit RPABC4 [K03009]
- RpII140 (108779678): DNA-directed RNA polymerase II subunit RPB2 [K03010; EC 2.7.7.6]
- RpII33 (108777568): DNA-directed RNA polymerase II subunit RPB3 [K03011]
- 108779069: DNA-directed RNA polymerase II subunit RPB4 [K03012]
- Rpb5 (108782209): DNA-directed RNA polymerases I, II, and III subunit RPABC1 [K03013]
- RpII18 (108780954): DNA-directed RNA polymerases I, II, and III subunit RPABC2 [K03014]
- Rpb7 (108775926): DNA-directed RNA polymerase II subunit RPB7 [K03015]
- Rpb8 (108778463): DNA-directed RNA polymerases I, II, and III subunit RPABC3 [K03016]
- Tfb1 (108777451): transcription initiation factor TFIIH subunit 1 [K03141]
- Ssl1 (108781664): transcription initiation factor TFIIH subunit 2 [K03142]
- Tfb4 (108782823): transcription initiation factor TFIIH subunit 3 [K03143]
- mrn (108781514): transcription initiation factor TFIIH subunit 4 [K03144]
- PolE4 (108776025): DNA polymerase epsilon subunit 4 [K03506; EC 2.7.7.7]
- Roc1a (108782662): E3 ubiquitin-protein ligase RBX1 [K03868; EC 2.3.2.32]
- PCNA (108782514): proliferating cell nuclear antigen [K04802]
- CycH (108783054): cyclin H [K06634]
- RpA-70 (108782106): replication factor A1 [K07466]
- Cul4 (108777638): cullin 4 [K10609]
- pic (108780589): DNA damage-binding protein 1 [K10610]
- 108779858: replication factor A3 [K10740]
- DNAlig1 (108773698): DNA ligase 1 [K10747; EC 6.5.1.1, 6.5.1.6, 6.5.1.7]
- Gnf1 (108780375): replication factor C subunit 1 [K10754]
- RfC4 (108776981): replication factor C subunit 2 [K10755]
- 108780243: DNA repair protein complementing XP-C cells homolog [K10838]
- Rad23 (108772784): UV excision repair protein RAD23 [K10839]
- 108777968: DNA excision repair protein ERCC-6 [K10841]
- Mat1 (108772834): CDK-activating kinase assembly factor MAT1 [K10842]
- 108782333: DNA excision repair protein ERCC-3 [K10843; EC 5.6.2.4]
- Xpd (108778855): DNA excision repair protein ERCC-2 [K10844; EC 5.6.2.3]
- Tfb5 (108779685): TFIIH basal transcription factor complex TTD-A subunit [K10845]
- mus201 (108777867): DNA excision repair protein ERCC-5 [K10846]
- Xpac (108774388): DNA-repair protein complementing XP-A cells [K10847]
- mei-9 (108777250): DNA excision repair protein ERCC-4 [K10848; EC 3.1.-.-]
- Polr2M (108775020): DNA-directed RNA polymerase II subunit GRINL1A [K21987]
